# Cell cycle organisation > mitosis and meiosis > metaphase to anaphase transition > Anaphase-Promoting Complex/Cyclosome (APC/C)-dependent ubiquitination > APC/C E3 ubiquitin protein ligase complex > platform subcomplex > component APC5

Organism: Cardamine hirsuta
Source: MapMan bin assignment (PLAZA 5.0)

Genes assigned to this bin (1):
- CARHR006200

Identifier: 13.3.3.1.1.1.3
Parent bin: Cell cycle organisation > mitosis and meiosis > metaphase to anaphase transition > Anaphase-Promoting Complex/Cyclosome (APC/C)-dependent ubiquitination > APC/C E3 ubiquitin protein ligase complex > platform subcomplex
